mTOR signaling pathway - Pseudonaja textilis (eastern brown snake)
KEGG pathway ptex04150
Organism: Pseudonaja textilis (eastern brown snake) (Eukaryotes > Animals > Reptiles > Squamata)
Derived from the reference map by orthology, which does not show that the pathway is active here.
Class: Environmental Information Processing > Signal transduction

The mammalian (mechanistic) target of rapamycin (mTOR) is a highly conserved serine/threonine protein kinase, which exists in two complexes termed mTOR complex 1 (mTORC1) and 2 (mTORC2). mTORC1 contains mTOR, Raptor, PRAS40, Deptor, mLST8, Tel2 and Tti1. mTORC1 is activated by the presence of growth factors, amino acids, energy status, stress and oxygen levels to regulate several biological processes, including lipid metabolism, autophagy, protein synthesis and ribosome biogenesis. On the other hand, mTORC2, which consists of mTOR, mSin1, Rictor, Protor, Deptor, mLST8, Tel2 and Tti1, responds to growth factors and controls cytoskeletal organization, metabolism and survival.

Interactions and regulation (reference wiring, genes placed by orthology):
  L-Leucine inhibits SESN2.
  SESN2 inhibits MIOS group (MIOS, SEH1L, WDR24, WDR59, SEC13).
  MIOS group inhibits DEPDC5/NPRL2/NPRL3.
  DEPDC5/NPRL2/NPRL3 inhibits 113446791 [RRAGA_B].
  113446791 [RRAGA_B] binds RRAGC/RRAGD.
  L-Arginine inhibits CASTOR1.
  CASTOR1 inhibits MIOS group.
  CASTOR1 binds CASTOR2.
  SLC7A5 binds SLC3A2.
  AMP activates PRKAA2/PRKAA1.
  PRKAA2/PRKAA1 activates the complex of TSC1/TSC2 + TBC1D7 by phosphorylation.
  PRKAA2/PRKAA1 inhibits MTOR by phosphorylation.
  The complex of TSC1/TSC2 + TBC1D7 inhibits RHEB.
  RHEB activates MTOR.
  MTOR binds MLST8, TELO2, RPTOR and TTI1.
  MTOR activates CLIP1, GRB10, LPIN3/LPIN2/LPIN1 and RPS6KB2/RPS6KB1 by phosphorylation.
  MTOR inhibits ULK1/ULK2 and EIF4EBP1 by phosphorylation.
  TELO2 binds TTI1.
  EIF4EBP1 inhibits EIF4E/EIF4E2/EIF4E1B.
  RPS6KB2/RPS6KB1 activates EIF4B and RPS6 by phosphorylation.
  The complex of STK11 + STRADA/STRADB + CAB39 activates PRKAA2/PRKAA1 by phosphorylation.
  SLC38A9 activates LAMTOR1 group (LAMTOR1, LAMTOR2, LAMTOR3, LAMTOR5).
  LAMTOR1 group activates the complex of 113446791 [RRAGA_B] + RRAGC/RRAGD.
  The complex of 113446791 [RRAGA_B] + RRAGC/RRAGD activates MTOR.
  ATP6V1A group (ATP6V1A, ATP6V1B2, ATP6V1B1, ATP6V1C2, ATP6V1C1, ATP6V1D, ATP6V1E1, ATP6V1F, ATP6V1G3, ATP6V1G1, ATP6V1G2, ATP6V1H, 113447468 [ATPeV1A]) activates LAMTOR1 group.
  FNIP1/FNIP2 binds FLCN.
  The complex of FLCN + FNIP1/FNIP2 activates the complex of 113446791 [RRAGA_B] + RRAGC/RRAGD.
  SKP2 inhibits 113446791 [RRAGA_B] by ubiquitination.
  RNF152 inhibits 113446791 [RRAGA_B] by ubiquitination.
  WNT1 group (WNT1, WNT2B, WNT3, WNT3A, WNT4, WNT5B, WNT5A, WNT6, WNT7B, WNT7A, WNT9B, WNT9A, WNT10A, WNT10B, WNT16) activates the complex of FZD7 group (FZD7, FZD1, FZD2, FZD3, FZD4, FZD5, FZD8, FZD6, FZD9, FZD10) + LRP6/LRP5.
  The complex of FZD7 group + LRP6/LRP5 activates DVL1/DVL3/DVL2.
  DVL1/DVL3/DVL2 inhibits GSK3B.
  GSK3B activates the complex of TSC1/TSC2 + TBC1D7 by phosphorylation.
  TNF activates 113444433 [TNFRSF1A].
  113444433 [TNFRSF1A] activates IKBKB.
  IKBKB inhibits the complex of TSC1/TSC2 + TBC1D7 by phosphorylation.
  FZD7 group binds LRP6/LRP5.
  DDIT4 activates the complex of TSC1/TSC2 + TBC1D7.
  DEPTOR/113434293 [DEPTOR] inhibits MTOR.
  PTEN inhibits Phosphatidylinositol-3,4,5-trisphosphate by phosphorylation.
  Phosphatidylinositol-3,4,5-trisphosphate activates PDPK1.
  PDPK1 activates AKT1/AKT3/AKT2 by phosphorylation.
  AKT1/AKT3/AKT2 activates CHUK.
  AKT1/AKT3/AKT2 inhibits AKT1S1/113450730 [AKT1S1] and the complex of TSC1/TSC2 + TBC1D7 by phosphorylation.
  AKT1S1/113450730 [AKT1S1] inhibits RPTOR and MTOR.
  CHUK activates MTOR by phosphorylation.
  MTOR binds RICTOR.
  MTOR activates RHOC/RHOA/113443339 [RHOA], PRKCA/PRKCB/PRKCG and SGK1 by phosphorylation.
  RICTOR binds MAPKAP1 and PRR5/PRR5L.
  IGF1/INS activates IGF1R/INSR.
  IGF1R/INSR activates GRB2 and IRS1.
  GRB2 activates SOS1/SOS2.
  SOS1/SOS2 activates HRAS group (HRAS, KRAS, NRAS, 113443525 [KRAS]).
  HRAS group activates BRAF/RAF1.
  BRAF/RAF1 activates MAP2K1/MAP2K2 by phosphorylation.
  MAP2K1/MAP2K2 activates MAPK3/MAPK1 by phosphorylation.
  MAPK3/MAPK1 activates RPS6KA1 group (RPS6KA1, RPS6KA6, RPS6KA2, RPS6KA3) by phosphorylation.
  MAPK3/MAPK1 inhibits the complex of TSC1/TSC2 + TBC1D7 by phosphorylation.
  RPS6KA1 group inhibits the complex of TSC1/TSC2 + TBC1D7 by phosphorylation.
  IRS1 activates PIK3CB group (PIK3CB, PIK3CA, PIK3CD, PIK3R2, PIK3R3, PIK3R1) by phosphorylation.
  PIK3CB group activates Phosphatidylinositol-3,4,5-trisphosphate.
  PIK3CB group activates MTOR by phosphorylation.
  GRB10 inhibits IGF1R/INSR.
  RPS6KB2/RPS6KB1 inhibits IRS1 by phosphorylation.

Genes:
  WNT2B (113444289): wingless-type MMTV integration site family, member 2 [K00182]
  WNT3 (113447816): wingless-type MMTV integration site family, member 3 [K00312]
  WNT3A (113449264): wingless-type MMTV integration site family, member 3 [K00312]
  WNT4 (113451597): wingless-type MMTV integration site family, member 4 [K00408]
  WNT5B (113447861): wingless-type MMTV integration site family, member 5 [K00444]
  WNT5A (113452365): wingless-type MMTV integration site family, member 5 [K00444]
  WNT6 (113441136): wingless-type MMTV integration site family, member 6 [K00445]
  WNT7B (113437442): wingless-type MMTV integration site family, member 7 [K00572]
  WNT7A (113450241): wingless-type MMTV integration site family, member 7 [K00572]
  PIK3CB (113436835): phosphatidylinositol 4,5-bisphosphate 3-kinase catalytic subunit beta isoform [K00922; EC 2.7.1.153]
  PIK3CA (113439753): phosphatidylinositol 4,5-bisphosphate 3-kinase catalytic subunit alpha isoform [K00922; EC 2.7.1.153]
  PIK3CD (113446168): phosphatidylinositol 4,5-bisphosphate 3-kinase catalytic subunit delta isoform [K00922; EC 2.7.1.153]
  WNT9B (113447851): wingless-type MMTV integration site family, member 9 [K01064]
  WNT9A (113449269): wingless-type MMTV integration site family, member 9 [K01064]
  PTEN (113449026): phosphatidylinositol 3,4,5-trisphosphate 3-phosphatase and dual-specificity protein phosphatase PTEN [K01110; EC 3.1.3.16, 3.1.3.48, 3.1.3.67]
  WNT10A (113441162): wingless-type MMTV integration site family, member 10 [K01357]
  WNT10B (113445528): wingless-type MMTV integration site family, member 10 [K01357]
  WNT16 (113444354): wingless-type MMTV integration site family, member 16 [K01558]
  ATP6V1H (113435428): V-type proton ATPase subunit H [K02144]
  ATP6V1A (113444432): V-type H+-transporting ATPase subunit A [K02145; EC 7.1.2.2]
  113447468: V-type H+-transporting ATPase subunit A [K02145; EC 7.1.2.2]
  ATP6V1B2 (113447679): V-type H+-transporting ATPase subunit B [K02147]
  ATP6V1B1 (113451272): V-type H+-transporting ATPase subunit B [K02147]
  ATP6V1C2 (113432981): V-type H+-transporting ATPase subunit C [K02148]
  ATP6V1C1 (113438242): V-type H+-transporting ATPase subunit C [K02148]
  ATP6V1D (113441468): V-type H+-transporting ATPase subunit D [K02149]
  ATP6V1E1 (113447038): V-type H+-transporting ATPase subunit E [K02150]
  ATP6V1F (113454544): V-type H+-transporting ATPase subunit F [K02151]
  ATP6V1G3 (113436180): V-type H+-transporting ATPase subunit G [K02152]
  ATP6V1G1 (113443937): V-type H+-transporting ATPase subunit G [K02152]
  ATP6V1G2 (113449104): V-type H+-transporting ATPase subunit G [K02152]
  FZD2 (113447839): frizzled-2 [K02235]
  FZD3 (113446323): frizzled-3 [K02329]
  DVL1 (113446174): segment polarity protein dishevelled [K02353]
  DVL3 (113450525): segment polarity protein dishevelled [K02353]
  DVL2 (113451740): segment polarity protein dishevelled [K02353]
  FZD4 (113440425): frizzled-4 [K02354]
  FZD5 (113441011): frizzled-5 [K02375]
  FZD8 (113442467): frizzled-8 [K02375]
  FZD6 (113438240): frizzled-6 [K02376]
  FZD7 (113433932): frizzled-7 [K02432]
  FZD1 (113446451): frizzled-1 isoform X1 [K02432]
  PIK3R2 (113434955): phosphatidylinositol 3-kinase regulatory subunit beta [K02649]
  PIK3R3 (113440623): phosphoinositide-3-kinase regulatory subunit alpha/beta/delta [K02649]
  PIK3R1 (113447320): phosphatidylinositol 3-kinase regulatory subunit alpha isoform X1 [K02649]
  PRKCA (113443192): protein kinase C alpha type [K02677; EC 2.7.11.13]
  HRAS (113440320): GTPase HRas [K02833]
  FZD9 (113441455): frizzled-9 [K02842]
  FZD10 (113446523): frizzled-10 [K02842]
  RPS6 (113447900): small subunit ribosomal protein S6e [K02991]
  LRP6 (113437276): low density lipoprotein receptor-related protein 5/6 [K03068]
  LRP5 (113440327): low density lipoprotein receptor-related protein 5/6 [K03068]
  GSK3B (113444530): glycogen synthase kinase-3 beta isoform X1 [K03083; EC 2.7.11.26]
  SOS1 (113433387): son of sevenless homolog 1 [K03099]
  SOS2 (113435148): son of sevenless homolog 2 isoform X1 [K03099]
  TNF (113449096): tumor necrosis factor [K03156]
  113444433: tumor necrosis factor receptor superfamily member 1A-like [K03158]
  WNT1 (113445507): wingless-type MMTV integration site family, member 1 [K03209]
  EIF4B (113444859): translation initiation factor 4B [K03258]
  EIF4E (113434839): translation initiation factor 4E [K03259]
  EIF4E2 (113449878): translation initiation factor 4E [K03259]
  EIF4E1B (113450332): translation initiation factor 4E [K03259]
  SKP2 (113446198): F-box and leucine-rich repeat protein 1 (S-phase kinase-associated protein 2) [K03875]
  GRB2 (113437138): growth factor receptor-bound protein 2 [K04364]
  BRAF (113451893): serine/threonine-protein kinase B-raf [K04365; EC 2.7.11.1]
  RAF1 (113452732): RAF proto-oncogene serine/threonine-protein kinase isoform X1 [K04366; EC 2.7.11.1]
  MAP2K1 (113442026): dual specificity mitogen-activated protein kinase kinase 1 [K04368; EC 2.7.12.2]
  MAP2K2 (113450336): dual specificity mitogen-activated protein kinase kinase 2 [K04369; EC 2.7.12.2]
  LAMTOR3 (113434827): ragulator complex protein LAMTOR3 [K04370]
  MAPK3 (113443485): mitogen-activated protein kinase 1-like [K04371; EC 2.7.11.24]
  MAPK1 (113446490): mitogen-activated protein kinase 1 [K04371; EC 2.7.11.24]
  RPS6KA1 (113437513): ribosomal protein S6 kinase alpha-1 isoform X1 [K04373; EC 2.7.11.1]
  RPS6KA6 (113437847): ribosomal protein S6 kinase alpha-6 [K04373; EC 2.7.11.1]
  RPS6KA2 (113439301): ribosomal protein S6 kinase alpha-2 [K04373; EC 2.7.11.1]
  RPS6KA3 (113445233): ribosomal protein S6 kinase alpha-3 isoform X1 [K04373; EC 2.7.11.1]
  AKT1 (113435046): RAC-alpha serine/threonine-protein kinase [K04456; EC 2.7.11.1]
  AKT3 (113439387): RAC-gamma serine/threonine-protein kinase isoform X1 [K04456; EC 2.7.11.1]
  AKT2 (113450329): RAC-beta serine/threonine-protein kinase isoform X1 [K04456; EC 2.7.11.1]
  CHUK (113449389): inhibitor of nuclear factor kappa-B kinase subunit alpha [K04467; EC 2.7.11.10]
  113443339: Ras homolog gene family, member A [K04513]
  RHOC (113444262): rho-related GTP-binding protein RhoC [K04513]
  RHOA (113454387): transforming protein RhoA [K04513]
  INS (113440221): insulin [K04526]
  INSR (113435201): insulin receptor [K04527; EC 2.7.10.1]
  RPS6KB2 (113441100): ribosomal protein S6 kinase beta [K04688; EC 2.7.11.1]
  RPS6KB1 (113442575): ribosomal protein S6 kinase beta [K04688; EC 2.7.11.1]
  IGF1R (113442022): insulin-like growth factor 1 receptor [K05087; EC 2.7.10.1]
  IGF1 (113455259): insulin-like growth factor I isoform X1 [K05459]
  PDPK1 (113438588): 3-phosphoinositide dependent protein kinase-1 [K06276; EC 2.7.11.1]
  SLC3A2 (113446628): 4F2 cell-surface antigen heavy chain isoform X1 [K06519]
  PRKAA2 (113440647): 5'-AMP-activated protein kinase, catalytic alpha subunit [K07198; EC 2.7.11.31]
  PRKAA1 (113446391): 5'-AMP-activated protein kinase, catalytic alpha subunit [K07198; EC 2.7.11.31]
  MTOR (113446272): serine/threonine-protein kinase mTOR [K07203; EC 2.7.11.1]
  RPTOR (113437028): regulatory associated protein of mTOR [K07204]
  EIF4EBP1 (113447190): eukaryotic translation initiation factor 4E binding protein 1 [K07205]
  TSC1 (113444049): tuberous sclerosis 1 [K07206]
  TSC2 (113438575): tuberin isoform X1 [K07207]
  RHEB (113448999): Ras homolog enriched in brain [K07208]
  IKBKB (113445889): inhibitor of nuclear factor kappa-B kinase subunit beta [K07209; EC 2.7.11.10]
  STK11 (113435337): serine/threonine-protein kinase 11 [K07298; EC 2.7.11.1]
  KRAS (113441228): GTPase KRas isoform X1 [K07827]
  113443525: GTPase KRas [K07827]
  NRAS (113444286): GTPase NRas [K07828]
  MLST8 (113438623): target of rapamycin complex subunit LST8 [K08266]
  RICTOR (113444872): rapamycin-insensitive companion of mTOR [K08267]
  ULK2 (113442528): serine/threonine-protein kinase ULK2 [K08269; EC 2.7.11.1]
  DDIT4 (113444663): DNA-damage-inducible transcript 4 [K08270]
  STRADA (113447239): STE20-related kinase adapter protein alpha [K08271]
  CAB39 (113436831): calcium binding protein 39 [K08272]
  FLCN (113438831): folliculin [K09594]
  CLIP1 (113448596): CAP-Gly domain-containing linker protein 1 isoform X1 [K10421]
  TELO2 (113438704): telomere length regulation protein TEL2 homolog isoform X1 [K11137]
  SGK1 (113439608): serum/glucocorticoid-regulated kinase 1 [K13302; EC 2.7.11.1]
  SLC7A5 (113448975): solute carrier family 7 (L-type amino acid transporter), member 5 [K13780]
  SEC13 (113451429): protein transport protein SEC13 [K14004]
  SEH1L (113435535): nucleoporin SEH1 [K14299]
  SLC38A9 (113446873): solute carrier family 38 (sodium-coupled neutral amino acid transporter), member 9 [K14995]
  RNF152 (113436587): E3 ubiquitin-protein ligase RNF152 [K15705; EC 2.3.2.27]
  LPIN3 (113434418): phosphatidate phosphatase LPIN3 isoform X1 [K15728; EC 3.1.3.4]
  LPIN2 (113435499): phosphatidate phosphatase LPIN2 [K15728; EC 3.1.3.4]
  LPIN1 (113455293): phosphatidate phosphatase LPIN1 [K15728; EC 3.1.3.4]
  IRS1 (113436854): insulin receptor substrate 1 [K16172]
  AKT1S1 (113443697): proline-rich AKT1 substrate 1 [K16184]
  113450730: proline-rich AKT1 substrate 1 [K16184]
  113446791: Ras-related GTP-binding protein A/B [K16185]
  RRAGC (113437660): Ras-related GTP-binding protein C/D [K16186]
  RRAGD (113455390): Ras-related GTP-binding protein C/D [K16186]
  LAMTOR5 (113440528): ragulator complex protein LAMTOR5 [K16344]
  STRADB (113433947): STE20-related kinase adapter protein beta [K17532]
  PRKCB (113438611): protein kinase C beta type isoform X1 [K19662; EC 2.7.11.13]
  PRKCG (113443569): protein kinase C gamma type [K19663; EC 2.7.11.13]
  GRB10 (113437381): growth factor receptor-bound protein 10 [K20064]
  SESN2 (113437684): sestrin 2 [K20394]
  TBC1D7 (113435623): TBC1 domain family member 7 [K20396]
  LAMTOR1 (113451121): ragulator complex protein LAMTOR1 [K20397]
  LAMTOR2 (113447514): ragulator complex protein LAMTOR2 [K20398]
  FNIP1 (113433741): folliculin-interacting protein 1 [K20400]
  FNIP2 (113435862): folliculin-interacting protein 2 [K20401]
  113434293: DEP domain-containing mTOR-interacting protein [K20402]
  DEPTOR (113438282): DEP domain-containing mTOR-interacting protein [K20402]
  TTI1 (113451399): TELO2-interacting protein 1 homolog isoform X1 [K20403]
  DEPDC5 (113447093): SEA/GATOR complex protein SEA1/DEPDC5 [K20404]
  NPRL2 (113453972): nitrogen permease regulator 2 [K20405]
  NPRL3 (113438904): nitrogen permease regulator 3 [K20406]
  MIOS (113440118): SEA/GATOR complex protein SEA4/MIOS [K20407]
  WDR24 (113438940): SEA/GATOR complex protein SEA2/WDR24 [K20408]
  WDR59 (113445300): SEA/GATOR complex protein SEA3/WDR59 [K20409]
  MAPKAP1 (113443926): target of rapamycin complex 2 subunit MAPKAP1/AVO1 [K20410]
  PRR5 (113437545): proline-rich protein 5 [K20411]
  PRR5L (113440689): proline-rich protein 5 [K20411]
  ULK1 (113446550): serine/threonine-protein kinase ULK1 [K21357; EC 2.7.11.1]
  CASTOR1 (113448084): cytosolic arginine sensor for mTORC1 subunit 1 [K23080]
  CASTOR2 (113441496): cytosolic arginine sensor for mTORC1 subunit 2 [K23081]
